Exopolysaccharide biosynthesis - Actinosynnema mirum
KEGG pathway ami00543
Organism: Actinosynnema mirum (Prokaryotes > Bacteria > Actinomycetota > Actinosynnema)
Genes are placed on KEGG's reference pathway by orthology. The organism may not use every step.
Class: Metabolism > Glycan biosynthesis and metabolism

Extracellular polysaccharides or exopolysaccharides (EPS) are diverse macromolecules synthesized by microorganisms and secreted into the surrounding environment. Major parts of biofilms for bacterial communities are formed by exopolysaccharides, such as colonic acid, alginate, Psl polysaccharide, poly-N-acetyl-glucosamine and vibrio polysaccharide. Other examples of EPSs include amylovoran and stewartan in plant-pathogenic bacteria, as well as industrially used xanthan.

## Genes
* Amir_6145: UDP-GlcNAc:undecaprenyl-phosphate/decaprenyl-phosphate GlcNAc-1-phosphate transferase [K02851; EC 2.7.8.33, 2.7.8.35]
* Amir_0358: alginate O-acetyltransferase complex protein AlgI [K19294]
* Amir_0052: alginate O-acetyltransferase complex protein AlgJ [K19295]
